L-proline biosynthesis in Jannaschia rubra

Class: Amino-acid biosynthesis. Proteins placed by automatic annotation (unreviewed entries).

Sub-pathway: L-glutamate 5-semialdehyde from L-glutamate
Step 1 of 2: glutamate 5-kinase (EC 2.7.2.11). Genes: proB (JAN5088_02895, A0A0M6XV04)
  L-glutamate + ATP = L-glutamyl 5-phosphate + ADP [RHEA:14877]
Step 2 of 2: glutamate-5-semialdehyde dehydrogenase (EC 1.2.1.41). Genes: proA (JAN5088_02894, A0A0M6XTR7)
  L-glutamate 5-semialdehyde + phosphate + NADP(+) = L-glutamyl 5-phosphate + NADPH + H(+) [RHEA:19541]

Sub-pathway: L-proline from L-glutamate 5-semialdehyde
Step 1 of 1: pyrroline-5-carboxylate reductase (EC 1.5.1.2). Genes: proC (JAN5088_00248, A0A0M6XJX0)
  L-proline + NAD(+) = (S)-1-pyrroline-5-carboxylate + NADH + 2 H(+) [RHEA:14105]
  L-proline + NADP(+) = (S)-1-pyrroline-5-carboxylate + NADPH + 2 H(+) [RHEA:14109]
